Pyruvate fermentation in Sanguibacter keddieii DSM 10542

Class: Fermentation. Proteins placed by automatic annotation (unreviewed entries).

Sub-pathway: formate from pyruvate
Step 1 of 1: formate C-acetyltransferase (EC 2.3.1.54). Genes: Sked_16330 (D1BGJ1)
  formate + acetyl-CoA = pyruvate + CoA [RHEA:11844]
